Organism: Hydromonas duriensis. Proteins placed by automatic annotation (unreviewed entries).

Sub-pathway: UDP from UMP (UMPK route)
Step 1 of 1: UMP kinase (EC 2.7.4.22). Genes: pyrH (DFR44_102152, A0A4R6YB63)
  UMP + ATP = UDP + ADP [RHEA:24400]

Sub-pathway: CTP from UDP
Step 2 of 2: CTP synthase (glutamine hydrolyzing) (EC 6.3.4.2). Genes: pyrG (DFR44_10582, A0A4R6Y9M2)
  UTP + L-glutamine + ATP + H2O = CTP + L-glutamate + ADP + phosphate + 2 H(+) [RHEA:26426]
  UTP + NH4(+) + ATP = CTP + ADP + phosphate + 2 H(+) [RHEA:16597]
  L-glutamine + H2O = L-glutamate + NH4(+) [RHEA:15889]

Pathway: CTP biosynthesis via de novo pathway (pyrimidine metabolism) in Hydromonas duriensis.
